Peptidoglycan biosynthesis in Acetobacter pasteurianus

Class: Cell wall biogenesis. Proteins placed by automatic annotation (unreviewed entries).

Member: D-alanine--D-alanine ligase (EC 6.3.2.4). Genes: ddl (APE01nite_05240, A0A4Y3TUF0)
  2 D-alanine + ATP = D-alanyl-D-alanine + ADP + phosphate + H(+) [RHEA:11224]
Member: UDP-N-acetylmuramate dehydrogenase (EC 1.3.1.98). Genes: murB (APE01nite_05250, A0A4Y3TSK3)
  UDP-N-acetyl-alpha-D-muramate + NADP(+) = UDP-N-acetyl-3-O-(1-carboxyvinyl)-alpha-D-glucosamine + NADPH + H(+) [RHEA:12248]
Member: glutamate racemase (EC 5.1.1.3). Genes: murI (APE01nite_02510, A0A4Y3TRT0)
  L-glutamate = D-glutamate [RHEA:12813]
Member: UDP-N-acetylmuramoyl-L-alanine--D-glutamate ligase (EC 6.3.2.9). Genes: murD (APE01nite_05290, A0A4Y3TSG5)
  UDP-N-acetyl-alpha-D-muramoyl-L-alanine + D-glutamate + ATP = UDP-N-acetyl-alpha-D-muramoyl-L-alanyl-D-glutamate + ADP + phosphate + H(+) [RHEA:16429]
Member: UDP-N-acetylglucosamine 1-carboxyvinyltransferase (EC 2.5.1.7). Genes: murA (APE01nite_22290, A0A4Y3TX65)
  phosphoenolpyruvate + UDP-N-acetyl-alpha-D-glucosamine = UDP-N-acetyl-3-O-(1-carboxyvinyl)-alpha-D-glucosamine + phosphate [RHEA:18681]
Member: UDP-N-acetylmuramate--L-alanine ligase (EC 6.3.2.8). Genes: murC (APE01nite_05260, A0A4Y3TTD0)
  UDP-N-acetyl-alpha-D-muramate + L-alanine + ATP = UDP-N-acetyl-alpha-D-muramoyl-L-alanine + ADP + phosphate + H(+) [RHEA:23372]
Member: UDP-N-acetylmuramoyl-L-alanyl-D-glutamate--2,6-diaminopimelate ligase (EC 6.3.2.13). Genes: murE (APE01nite_05320, A0A4Y3TVF8)
  UDP-N-acetyl-alpha-D-muramoyl-L-alanyl-D-glutamate + meso-2,6-diaminopimelate + ATP = UDP-N-acetyl-alpha-D-muramoyl-L-alanyl-gamma-D-glutamyl-meso-2,6-diaminopimelate + ADP + phosphate + H(+) [RHEA:23676]
Member: peptidoglycan glycosyltransferase (EC 2.4.99.28). Genes: rodA (APE01nite_11210, A0A4Y3TUA8), APE01nite_14590 (A0A4Y3TUX8), APE01nite_19350 (A0A4Y3TWP9)
  [GlcNAc-(1->4)-Mur2Ac(oyl-L-Ala-gamma-D-Glu-L-Lys-D-Ala-D-Ala)](n)-di-trans,octa-cis-undecaprenyl diphosphate + beta-D-GlcNAc-(1->4)-Mur2Ac(oyl-L-Ala-gamma-D-Glu-L-Lys-D-Ala-D-Ala)-di-trans,octa-cis-undecaprenyl diphosphate = [GlcNAc-(1->4)-Mur2Ac(oyl-L-Ala-gamma-D-Glu-L-Lys-D-Ala-D-Ala)](n+1)-di-trans,octa-cis-undecaprenyl diphosphate + di-trans,octa-cis-undecaprenyl diphosphate + H(+) [RHEA:23708]
Member: UDP-N-acetylmuramoyl-tripeptide--D-alanyl-D-alanine ligase (EC 6.3.2.10). Genes: murF (APE01nite_05310, A0A4Y3TSL8)
  D-alanyl-D-alanine + UDP-N-acetyl-alpha-D-muramoyl-L-alanyl-gamma-D-glutamyl-meso-2,6-diaminopimelate + ATP = UDP-N-acetyl-alpha-D-muramoyl-L-alanyl-gamma-D-glutamyl-meso-2,6-diaminopimeloyl-D-alanyl-D-alanine + ADP + phosphate + H(+) [RHEA:28374]
Member: phospho-N-acetylmuramoyl-pentapeptide-transferase (EC 2.7.8.13). Genes: mraY (APE01nite_05300, A0A4Y3TSM2)
  UDP-N-acetyl-alpha-D-muramoyl-L-alanyl-gamma-D-glutamyl-meso-2,6-diaminopimeloyl-D-alanyl-D-alanine + di-trans,octa-cis-undecaprenyl phosphate = di-trans,octa-cis-undecaprenyl diphospho-N-acetyl-alpha-D-muramoyl-L-alanyl-D-glutamyl-meso-2,6-diaminopimeloyl-D-alanyl-D-alanine + UMP [RHEA:28386]
Member: undecaprenyldiphospho-muramoylpentapeptide beta-N-acetylglucosaminyltransferase (EC 2.4.1.227). Genes: murG (APE01nite_05270, A0A4Y3TUS3)
  di-trans,octa-cis-undecaprenyl diphospho-N-acetyl-alpha-D-muramoyl-L-alanyl-D-glutamyl-meso-2,6-diaminopimeloyl-D-alanyl-D-alanine + UDP-N-acetyl-alpha-D-glucosamine = di-trans,octa-cis-undecaprenyl diphospho-[N-acetyl-alpha-D-glucosaminyl-(1->4)]-N-acetyl-alpha-D-muramoyl-L-alanyl-D-glutamyl-meso-2,6-diaminopimeloyl-D-alanyl-D-alanine + UDP + H(+) [RHEA:31227]
Other members. Genes: APE01nite_03350 (A0A4Y3TRZ7), APE01nite_05460 (A0A4Y3TTE4), murJ (APE01nite_06660, A0A4Y3TTS6)
